Organism: Fictibacillus solisalsi. Proteins placed by automatic annotation (unreviewed entries).

Member: gamma-glutamyltransferase (EC 2.3.2.2); glutathione gamma-glutamate hydrolase (EC 3.4.19.13). Genes: SAMN04488137_1495 (A0A1G9VCD5)
  an N-terminal (5-L-glutamyl)-[peptide] + an alpha-amino acid = 5-L-glutamyl amino acid + an N-terminal L-alpha-aminoacyl-[peptide] [RHEA:23904]
  glutathione + H2O = L-cysteinylglycine + L-glutamate [RHEA:28807]
  an S-substituted glutathione + H2O = an S-substituted L-cysteinylglycine + L-glutamate [RHEA:59468]
Member: glutathione gamma-glutamate hydrolase (EC 3.4.19.13); gamma-glutamyltransferase (EC 2.3.2.2). Genes: SAMN04488137_2912 (A0A1G9XQ45)
  an S-substituted glutathione + H2O = an S-substituted L-cysteinylglycine + L-glutamate [RHEA:59468]
  an N-terminal (5-L-glutamyl)-[peptide] + an alpha-amino acid = 5-L-glutamyl amino acid + an N-terminal L-alpha-aminoacyl-[peptide] [RHEA:23904]
  glutathione + H2O = L-cysteinylglycine + L-glutamate [RHEA:28807]

Pathway: glutathione metabolism (sulfur metabolism) in Fictibacillus solisalsi.
